2-deoxy-D-ribose 1-phosphate degradation in Flavivirga rizhaonensis

Class: Carbohydrate degradation. Proteins placed by automatic annotation (unreviewed entries).

Sub-pathway: D-glyceraldehyde 3-phosphate and acetaldehyde from 2-deoxy-alpha-D-ribose 1-phosphate
Step 2 of 2: deoxyribose-phosphate aldolase (EC 4.1.2.4). Genes: deoC (EM932_15170, A0A4S1DUB9), deoC (EM932_15175, A0A4V3P4H3)
  2-deoxy-D-ribose 5-phosphate = D-glyceraldehyde 3-phosphate + acetaldehyde [RHEA:12821]
